Two-component system - Flagellimonas ulvae
KEGG pathway fue02020
Organism: Flagellimonas ulvae (Prokaryotes > Bacteria > Bacteroidota > Flagellimonas)
Derived from the reference map by orthology, which does not show that the pathway is active here.
Only part of this genome's gene assignments is listed here.
Class: Environmental Information Processing > Signal transduction

Genes
- ACOKFD_00885: acetyl-CoA C-acyltransferase [K00626; EC 2.3.1.9]
- rpoN (ACOKFD_16585): RNA polymerase sigma-54 factor [K03092]
